AGORA2 Bifidobacterium coryneforme Bma6: genome-scale metabolic model of Bifidobacterium coryneforme Bma6 (version 2.01)
AGORA2 reconstructs the metabolism of human-associated microbes: drafts from KBase/ModelSEED refined with the DEMETER pipeline (Heinken et al. 2023, PMID 36658342).

The model has 868 reactions, 826 metabolites and 454 genes. Metabolites by compartment: cytosol 716, extracellular space 110.

Subsystems (reactions, genes):
- Exchange/demand reaction: 119, 103
- Transport, extracellular: 115, 63
- Glycerophospholipid metabolism: 112, 10
- Fatty acid synthesis: 74, 3
- Cell wall biosynthesis: 35, 15
- Nucleotide interconversion: 32, 21
- Pentose phosphate pathway: 22, 15
- Valine, leucine, and isoleucine metabolism: 19, 9
- Glycolysis/gluconeogenesis: 18, 16
- Peptide metabolism: 18, 2
- Starch and sucrose metabolism: 16, 10
- Terpenoid backbone biosynthesis: 14, 9
- Methionine and cysteine metabolism: 13, 11
- Citric acid cycle: 13, 6
- Ubiquinone and other terpenoid-quinone biosynthesis: 13, 0
- Glycine, serine, alanine, and threonine metabolism: 12, 12
- Folate metabolism: 11, 7
- Purine synthesis: 11, 10
- Aminosugar metabolism: 11, 6
- Arginine and proline metabolism: 10, 8
- Pyruvate metabolism: 10, 9
- Histidine metabolism: 10, 11
- Phenylalanine metabolism: 10, 10
- Pentose and glucuronate interconversions: 9, 8
- Pyrimidine synthesis: 9, 15
- Reactions with no subsystem: 9, 11
- Fructose and mannose metabolism: 9, 9
- CoA synthesis: 7, 5
- Plant polysaccharide degradation: 7, 6
- Galactose metabolism: 7, 7
- NAD metabolism: 7, 4
- Vitamin B6 metabolism: 6, 3
- Vitamin B12 metabolism: 6, 0
- Tryptophan metabolism: 6, 5
- Alanine and aspartate metabolism: 5, 4
- Lysine metabolism: 5, 4
- Glutamate metabolism: 5, 7
- Propanoate metabolism: 4, 5
- Urea cycle: 4, 3
- Nucleotide salvage pathway: 4, 3
- Vitamin B2 metabolism: 4, 4
- Inositol phosphate metabolism: 4, 2
- Purine catabolism: 3, 6
- Butanoate metabolism: 3, 2
- Cholesterol metabolism: 3, 2
- Tyrosine metabolism: 3, 4
- Glutathione metabolism: 2, 2
- Pyrimidine catabolism: 2, 1
- Nucleotide sugar metabolism: 2, 2
- ROS detoxification: 2, 2
- Unassigned: 2, 1
- Benzoate degradation: 1, 1
- Heme synthesis: 1, 1
- tRNA Charging: 1, 1
- Miscellaneous: 1, 1
- Glyoxylate and dicarboxylate metabolism: 1, 1
- Oxidative phosphorylation: 1, 1
- Lipoate metabolism: 1, 1
- Lipopolysaccharide biosynthesis: 1, 1
- Thiamine metabolism: 1, 1
- Others: 1, 1
- Sulfur metabolism: 1, 1